A KEGG organism pathway
Organism: Serpentinimonas maccroryi (Prokaryotes > Bacteria > Betaproteobacteria > Serpentinimonas)
Derived from the reference map by orthology, which does not show that the pathway is active here.

[Reaction sequence 1]
Step 1: D-Glucose 1-phosphate => dTDP-glucose. dTTP + D-Glucose 1-phosphate <=> Diphosphate + dTDP-glucose (R02328, EC 2.7.7.24). Catalysed by glucose-1-phosphate thymidylyltransferase: SMCB_1898.
Step 2: dTDP-glucose => dTDP-4-oxo-6-deoxy-D-glucose. dTDP-glucose <=> dTDP-4-oxo-6-deoxy-D-glucose + H2O (R06513, EC 4.2.1.46). Catalysed by dTDP-glucose 4,6-dehydratase: SMCB_1900.
Step 3: dTDP-4-oxo-6-deoxy-D-glucose <=> dTDP-4-dehydro-beta-L-rhamnose (R06514, EC 5.1.3.13). Catalysed by dTDP-4-dehydrorhamnose 3,5-epimerase: rfbC (SMCB_1897).
Step 4: dTDP-4-dehydro-beta-L-rhamnose => dTDP-L-rhamnose. dTDP-L-rhamnose + NADP+ <=> dTDP-4-dehydro-beta-L-rhamnose + NADPH + H+ (R02777, EC 1.1.1.133). Catalysed by dTDP-4-dehydrorhamnose reductase: SMCB_1899.

[Further reactions]
* 1D-myo-Inositol 3-phosphate => myo-Inositol. 1D-myo-Inositol 3-phosphate + H2O <=> myo-Inositol + Orthophosphate (R01187, EC 3.1.3.25). Catalysed by myo-inositol-1(or 4)-monophosphatase: SMCB_0346.
* D-Glucose => D-Glucose 6-phosphate. ATP + D-Glucose <=> ADP + D-Glucose 6-phosphate (R00299, EC 2.7.1.2). Catalysed by glucokinase: SMCB_1024.

This pathway is Streptomycin biosynthesis - Serpentinimonas maccroryi.
KEGG pathway cbab00521
Class: Metabolism > Biosynthesis of other secondary metabolites

[Modules complete in this genome]
* dTDP-L-Rha biosynthesis, Glc-1P => dTDP-L-Rha (M00793)
